Organism: Amborella trichopoda
Source: MapMan bin assignment (PLAZA 5.0)

Factor (1):
ATR0681G363

Factor (2):
ATR0580G281, ATR1120G181

Modulator (1):
ATR0580G379

Modulator (1):
ATR0665G491

Modulator (1):
ATR1155G002

H3 reader (2):
ATR0789G175, ATR0829G126

H3 demethylase (1):
ATR0589G011

MapMan bin: Chromatin organisation > post-translational histone modification > histone lysine methylation > class-I histone methyltransferase activities > PRC2 histone methylation complex > associated protein factors
Identifier: 12.3.3.2.1.2
Parent bin: Chromatin organisation > post-translational histone modification > histone lysine methylation > class-I histone methyltransferase activities > PRC2 histone methylation complex
Child terms with annotated genes: Chromatin organisation > post-translational histone modification > histone lysine methylation > class-I histone methyltransferase activities > PRC2 histone methylation complex > associated protein factors > PRC2-recruiting factor (TRB) (1); Chromatin organisation > post-translational histone modification > histone lysine methylation > class-I histone methyltransferase activities > PRC2 histone methylation complex > associated protein factors > PRC2-VRN-interacting factor (VIN3/VEL) (2); Chromatin organisation > post-translational histone modification > histone lysine methylation > class-I histone methyltransferase activities > PRC2 histone methylation complex > associated protein factors > chromatin-silencing modulator (BLI) (1); Chromatin organisation > post-translational histone modification > histone lysine methylation > class-I histone methyltransferase activities > PRC2 histone methylation complex > associated protein factors > chromatin-silencing modulator (ALP1) (1); Chromatin organisation > post-translational histone modification > histone lysine methylation > class-I histone methyltransferase activities > PRC2 histone methylation complex > associated protein factors > chromatin-silencing modulator (ALP2) (1); Chromatin organisation > post-translational histone modification > histone lysine methylation > class-I histone methyltransferase activities > PRC2 histone methylation complex > associated protein factors > histone H3 methylation reader (PWO) (2); Chromatin organisation > post-translational histone modification > histone lysine methylation > class-I histone methyltransferase activities > PRC2 histone methylation complex > associated protein factors > histone H3 demethylase (ICU11/CP) (1)
